RNA biosynthesis > RNA polymerase II-dependent transcription > transcription co-activation > SAGA complex > HAT histone acetyltransferase module > component SGF29
Solanum lycopersicum, MapMan bin assignment (PLAZA 5.0)

Identifier: 15.3.4.3.1.4
Parent bin: RNA biosynthesis > RNA polymerase II-dependent transcription > transcription co-activation > SAGA complex > HAT histone acetyltransferase module

Genes assigned to this bin (1):
- LOC101259099 (SAGA-associated factor 29 homolog A)
